SNARE interactions in vesicular transport - Monomorium pharaonis (pharaoh ant)
KEGG pathway mpha04130
Organism: Monomorium pharaonis (pharaoh ant) (Eukaryotes > Animals > Insects > Hymenoptera)
The steps and any description are KEGG's general ones. This genome's genes are matched to them by orthology.
Class: Genetic Information Processing > Folding, sorting and degradation

Interactions and regulation (reference wiring, genes placed by orthology):
* nSyb/Syb activates 105836184 [STX1A].
* 105834962 [VAMP4] activates 105836184 [STX1A].
* 105834962 [VAMP4] activates the complex of Syx16 + Vti1b/Vti1a.
* Ykt6 activates the complex of Vti1b/Vti1a + Syx8 + Syx7.
* Bet1 activates the complex of Sec22/118645493 [SEC22] + Membrin + Syx5.
* Sec22/118645493 [SEC22] activates the complex of Sec20 + Syx18.

Genes:
* 105836184: syntaxin-1A isoform X1 [K04560]
* Syx7 (105829017): syntaxin-7 [K08488]
* Syx16 (105830845): syntaxin-16 [K08489]
* Syx5 (105836285): syntaxin-5 [K08490]
* Syx17 (105837584): syntaxin-17 isoform X2 [K08491]
* Syx18 (105834473): syntaxin-18 [K08492]
* Vti1b (105835492): vesicle transport through interaction with t-SNAREs homolog 1B isoform X1 [K08493]
* Vti1a (105839098): vesicle transport through interaction with t-SNAREs homolog 1A [K08493]
* Gos28 (105838588): Golgi SNAP receptor complex member 1 [K08495]
* Membrin (105828195): Golgi SNAP receptor complex member 2 [K08496]
* Sec20 (105835448): vesicle transport protein SEC20 [K08497]
* Syx8 (105833656): syntaxin-8 [K08501]
* Bet1 (105833890): BET1 homolog isoform X1 [K08504]
* Snap29 (105838630): synaptosomal-associated protein 29 [K08509]
* nSyb (105838556): vesicle-associated membrane protein 2 isoform X1 [K13504]
* Syb (105838557): synaptobrevin-1 [K13504]
* 105834962: synaptobrevin homolog 2 isoform X1 [K08513]
* Vamp7 (105840692): vesicle-associated membrane protein 7 [K08515]
* Ykt6 (105836468): synaptobrevin homolog YKT6 [K08516]
* Sec22 (105840967): vesicle-trafficking protein SEC22b [K08517]
* 118645493: vesicle-trafficking protein SEC22b-like [K08517]
